MapMan bin: Protein homeostasis > proteolysis > metallopeptidase activities > M8-class metalloprotease (Leishmanolysin)
Species: Fragaria vesca
Database: MapMan bin assignment (PLAZA 5.0)
Identifier: 19.4.5.2
Parent bin: Protein homeostasis > proteolysis > metallopeptidase activities

Genes assigned to this bin (1):
- FvH4_2g40290
